Pathway: Glutathione metabolism - Vibrio kanaloae
KEGG pathway vka00480
Organism: Vibrio kanaloae (Prokaryotes > Bacteria > other Gammaproteobacteria > Vibrio)
Genes are placed on KEGG's reference pathway by orthology. The organism may not use every step.
Class: Metabolism > Metabolism of other amino acids

## Glutathione biosynthesis, glutamate => glutathione (module M00118, complete in this genome)
(1) L-Glutamate => gamma-L-Glutamyl-L-cysteine. ATP + L-Glutamate + L-Cysteine <=> ADP + Orthophosphate + gamma-L-Glutamyl-L-cysteine (R00894, EC 6.3.2.2). Catalysed by glutamate---cysteine ligase: BTD91_09010.
(2) gamma-L-Glutamyl-L-cysteine => Glutathione. ATP + gamma-L-Glutamyl-L-cysteine + Glycine <=> ADP + Orthophosphate + Glutathione (R00497, EC 6.3.2.3). Catalysed by glutathione synthase: gshB (BTD91_08530).

## Further reactions
5-Oxoproline => L-Glutamate. ATP + 5-Oxoproline + 2 H2O <=> ADP + Orthophosphate + L-Glutamate (R00251, EC 3.5.2.9). Catalysed by 5-oxoprolinase (ATP-hydrolysing) subunit A: BTD91_20220.
NADPH + Glutathione disulfide => NADP+ + Glutathione. 2 Glutathione + NADP+ <=> Glutathione disulfide + NADPH + H+ (R00115, EC 1.8.1.7). Catalysed by glutathione reductase (NADPH): gorA (BTD91_06000).
Glutathione => Glutathione disulfide. Hydrogen peroxide + 2 Glutathione <=> Glutathione disulfide + 2 H2O (R00274, EC 1.11.1.9). Catalysed by glutathione peroxidase: BTD91_11190.
Glutathione => Cys-Gly + L-Glutamate. Glutathione + H2O <=> Cys-Gly + L-Glutamate (R00494, EC 3.4.19.13). Catalysed by gamma-glutamyltranspeptidase / glutathione hydrolase: ggt (BTD91_06645).
Cys-Gly => Glycine + L-Cysteine. Cys-Gly + H2O <=> L-Cysteine + Glycine (R00899, EC 3.4.11.1, 3.4.11.2, 3.4.11.23, 3.4.13.-). Catalysed by leucyl aminopeptidase: pepA (BTD91_08285); aminopeptidase N: pepN (BTD91_14145); dipeptidase D: BTD91_03120; PepB aminopeptidase: pepB (BTD91_03320).
Glutathione + L-Amino acid => (5-L-Glutamyl)-L-amino acid + Cys-Gly. Glutathione + L-Amino acid <=> Cys-Gly + (5-L-Glutamyl)-L-amino acid (R01262, EC 2.3.2.2). Catalysed by gamma-glutamyltranspeptidase / glutathione hydrolase: ggt.
RX + Glutathione => R-S-Glutathione. RX + Glutathione <=> Halide + R-S-Glutathione (R03522, EC 2.5.1.18). Catalysed by glutathione S-transferase: BTD91_13420, BTD91_16365, BTD91_19515.
R-S-Glutathione => R-S-Cysteinylglycine + L-Glutamate. R-S-Glutathione + H2O <=> R-S-Cysteinylglycine + L-Glutamate (R03916, EC 2.3.2.2). Catalysed by gamma-glutamyltranspeptidase / glutathione hydrolase: ggt.
R-S-Cysteinylglycine => S-Substituted L-cysteine + Glycine. R-S-Cysteinylglycine + H2O <=> S-Substituted L-cysteine + Glycine (R04951, EC 3.4.11.1, 3.4.11.2, 3.4.11.23, 3.4.13.-). Catalysed by leucyl aminopeptidase: pepA; aminopeptidase N: pepN; dipeptidase D: BTD91_03120; PepB aminopeptidase: pepB.
Glutathione => Glutathione disulfide. 2 Glutathione + ROOH <=> Glutathione disulfide + H2O + ROH (R12578, EC 1.11.1.27). Catalysed by glutathione-dependent peroxiredoxin: BTD91_07590.
NADP+ => NADPH. Isocitrate + NADP+ <=> 2-Oxoglutarate + CO2 + NADPH + H+ (R00267, EC 1.1.1.42). Catalysed by isocitrate dehydrogenase: BTD91_01240.
NADP+ => NADPH. 6-Phospho-D-gluconate + NADP+ <=> D-Ribulose 5-phosphate + CO2 + NADPH + H+ (R01528, EC 1.1.1.44). Catalysed by 6-phosphogluconate dehydrogenase: gnd (BTD91_00115), gndA (BTD91_15370).
NADP+ => NADPH. beta-D-Glucose 6-phosphate + NADP+ <=> D-Glucono-1,5-lactone 6-phosphate + NADPH + H+ (R02736, EC 1.1.1.363, 1.1.1.49). Catalysed by glucose-6-phosphate 1-dehydrogenase: BTD91_00125.

## Modules complete in this genome
Glutathione biosynthesis, glutamate => glutathione (M00118)
